Folate Metabolism in Campylobacter mucosalis DSM 21682
Subsystem of EMBL GEMs Campylobacter mucosalis DSM 21682, a genome-scale metabolic model of Campylobacter mucosalis DSM 21682. It holds 7 reactions and 4 genes.
The model file names no subsystems; reactions are grouped by the subsystem or pathway that their identifiers have in BiGG, VMH, KEGG or MetaCyc, so a group may be only a fragment of its pathway.

- ATP + Formate + 5,6,7,8-Tetrahydrofolate => 10-Formyltetrahydrofolate + ADP + Phosphate in the cytosol. Formate-tetrahydrofolate ligase (EC 6.3.4.3), encoded by WP_034968659.1 or WP_034969817.1.
- H2O + 5,10-Methenyltetrahydrofolate <=> 10-Formyltetrahydrofolate + H+ in the cytosol. Methenyltetrahydrofolate cyclohydrolase (EC 3.5.4.9), encoded by WP_034968659.1 or WP_034969817.1.
- Glycolaldehyde + H2O + NAD+ => Glycolate + 2 H+ + NADH in the cytosol. Glycolaldehyde dehydrogenase (EC 1.2.1.21), no gene assigned.
- ATP + 2 Amino 4 hydroxy 6 hydroxymethyl 7 8 dihydropteridine => AMP + H+ + 2 Amino 4 hydroxy 6 hydroxymethyl 7 8 dihydropteridine diphosphate in the cytosol. 2-amino-4-hydroxy-6-hydroxymethyldihydropteridine diphosphokinase, encoded by WP_034968678.1.
- 4-Aminobenzoate + 2 Amino 4 hydroxy 6 hydroxymethyl 7 8 dihydropteridine diphosphate => Dihydropteroate + Diphosphate in the cytosol. Dihydropteroate synthase (EC 2.5.1.15), encoded by WP_034966917.1.
- 5,10-Methylenetetrahydrofolate + NADP+ <=> 5,10-Methenyltetrahydrofolate + NADPH in the cytosol. Methylenetetrahydrofolate dehydrogenase (NADP) (EC 1.5.1.5), encoded by WP_034969817.1.
- 2 H+ + 5,10-Methylenetetrahydrofolate + NADH => 5-Methyltetrahydrofolate + NAD+ in the cytosol. 5,10-methylenetetrahydrofolate reductase (NADH) (EC 1.5.1.20), no gene assigned.